AGORA2 Actinomyces europaeus UMB0652 ERR1203664 17957 1 76 1: Nucleotide interconversion
Organism: Actinomyces europaeus UMB0652 ERR1203664 17957 1 76 1
50 reactions and 25 genes.

- AMP + ATP <=> 2 ADP in the cytosol. Adenylate Kinase (EC 2.7.4.3), encoded by CJ185_RS02265.
- ATP => 3,5-cyclic AMP(1-) + Diphosphate in the cytosol. Adenylate Cyclase (EC 4.6.1.1), encoded by CJ185_RS02995 or CJ185_RS02995.
- ADPribose + H2O => AMP + 2 H+ + alpha-D-Ribose 5-phosphate in the cytosol. ADPribose Diphosphatase (EC 3.6.1.13), encoded by CJ185_RS08940.
- L-aspartate + GTP + IMP => N6-(1,2-Dicarboxyethyl)-AMP + GDP + 2 H+ + phosphate in the cytosol. Adenylosuccinate Synthase (EC 6.3.4.4), encoded by CJ185_RS04825.
- H2O + adenosine 3,5-bismonophosphate(4-) => AMP + phosphate in the cytosol. 3, 5-Bisphosphate Nucleotidase (EC 3.1.3.7, 3.1.3.97), no gene assigned.
- ATP + Cytidine => ADP + CMP + H+ in the cytosol. ATPcytidine 5-Phosphotransferase (EC 2.7.1.213, 2.7.1.48), encoded by CJ185_RS08505.
- Cytidine + GTP => CMP + GDP + H+ in the cytosol. cytidine kinase (GTP) (EC 2.7.1.213, 2.7.1.48), encoded by CJ185_RS08505.
- ATP + dGMP <=> ADP + dGDP in the cytosol. Deoxyguanylate Kinase (dGMP:ATP) (EC 2.7.4.12, 2.7.4.13, 2.7.4.8), encoded by CJ185_RS01150.
- ATP + dGDP <=> ADP + dGTP in the cytosol. Nucleoside-Diphosphate Kinase (ATP:dGDP) (EC 2.7.4.6), encoded by CJ185_RS08220.
- dGTP + H2O => Deoxyguanosine + triphosphate(5-) in the cytosol. Nucleoside triphosphate tripolyhydrolase (EC 3.1.5.1), encoded by CJ185_RS00315.
- AMP + triphosphate(5-) <=> ADP + Diphosphate in the cytosol. adenylate kinase (Inorganic triphosphate) (EC 2.7.4.3), encoded by CJ185_RS02265.
- ATP + Deoxyuridine => ADP + dUMP + H+ in the cytosol. Deoxyuridine Kinase (ATP:Deoxyuridine) (EC 2.7.1.145, 2.7.1.21), encoded by CJ185_RS00660.
- dUMP + 5,10-Methylenetetrahydrofolate => 7,8-Dihydrofolate + dTMP in the cytosol. Thymidylate Synthase (EC 2.1.1.45), encoded by CJ185_RS06780.
- ATP + dTMP => ADP + dTDP in the cytosol. DTMP Kinase (EC 2.7.4.12, 2.7.4.13, 2.7.4.9), encoded by CJ185_RS05205.
- ATP + dTDP <=> ADP + dTTP in the cytosol. Nucleoside-Diphosphate Kinase (ATP:dTDP) (EC 2.7.4.6), encoded by CJ185_RS08220.
- Deoxyuridine + phosphate <=> 2-Deoxy-D-ribose 1-phosphate + uracil in the cytosol. Deoxyuridine Phosphorylase (EC 2.4.2.1, 2.4.2.2, 2.4.2.3, 2.4.2.4), encoded by CJ185_RS01680 or CJ185_RS02685.
- H2O + IMP + NAD+ => H+ + NADH + Xanthosine 5-phosphate in the cytosol. IMP Dehydrogenase (EC 1.1.1.205), encoded by CJ185_RS02445.
- ATP + L-glutamine + H2O + Xanthosine 5-phosphate => AMP + L-glutamate + GMP + 2 H+ + Diphosphate in the cytosol. GMP Synthase (EC 6.3.5.2), encoded by CJ185_RS02515.
- ATP + GMP <=> ADP + GDP in the cytosol. Guanylate Kinase (GMP:ATP) (EC 2.7.4.8), encoded by CJ185_RS01150.
- dATP + GMP <=> dADP + GDP in the cytosol. guanylate kinase (GMPdATP) (EC 2.7.4.8), encoded by CJ185_RS01150.
- ATP + dADP <=> ADP + dATP in the cytosol. Nucleoside-Diphosphate Kinase (ATP:dADP) (EC 2.7.4.6), encoded by CJ185_RS08220.
- ATP + dAMP(2-) <=> ADP + dADP in the cytosol. ATP:AMP Phosphotransferase Ec:2.7.4.11, encoded by CJ185_RS02265.
- GMP + H2O => Guanosine + phosphate in the cytosol. 5-Nucleotidase (GMP) (EC 3.1.3.5), encoded by CJ185_RS03725 or CJ185_RS05355.
- H2O + Xanthosine 5-phosphate => phosphate + xanthosine in the cytosol. 5-Nucleotidase (XMP) (EC 3.1.3.5), encoded by CJ185_RS05355 or CJ185_RS03725.
- phosphate + xanthosine <=> alpha-D-Ribose 1-phosphate + Xanthine in the cytosol. Purine-Nucleoside Phosphorylase (Xanthosine) (EC 2.4.2.-, 2.4.2.1), encoded by CJ185_RS01680 or CJ185_RS02685.
- Adenosine + phosphate <=> Adenine + alpha-D-Ribose 1-phosphate in the cytosol. Purine-Nucleoside Phosphorylase (Adenosine) (EC 2.4.2.1), encoded by CJ185_RS01680 or CJ185_RS02685.
- Adenine + H2O + H+ => Hypoxanthine + Ammonium in the cytosol. adenine deaminase (EC 3.5.4.2), encoded by CJ185_RS04175.
- ATP + GDP <=> ADP + GTP in the cytosol. Nucleoside-Diphosphate Kinase (ATP:GDP) (EC 2.7.4.6), encoded by CJ185_RS08220.
- ATP + UDP <=> ADP + UTP in the cytosol. Nucleoside-Diphosphate Kinase (ATP:UDP) (EC 2.7.4.6), encoded by CJ185_RS08220.
- Cytidine + UTP => CMP + H+ + UDP in the cytosol. UTPcytidine 5-phosphotransferase (EC 2.7.1.48), encoded by CJ185_RS08505.
- Reduced thioredoxin + UTP => dUTP + H2O + Oxidized thioredoxin in the cytosol. ribonucleoside-triphosphate reductase (UTP) (EC 1.17.4.2), encoded by CJ185_RS06370.
- ATP + dUDP <=> ADP + dUTP in the cytosol. Nucleoside-Diphosphate Kinase (ATP:dUDP) (EC 2.7.4.6), encoded by CJ185_RS08220.
- ATP + CDP <=> ADP + CTP in the cytosol. Nucleoside-Diphosphate Kinase (ATP:CDP) (EC 2.7.4.6), encoded by CJ185_RS08220.
- CTP + H2O + H+ => Ammonium + UTP in the cytosol. dCTP deaminase (EC 3.5.4.13), encoded by CJ185_RS07660.
- CTP + Reduced thioredoxin => dCTP + H2O + Oxidized thioredoxin in the cytosol. ribonucleoside-triphosphate reductase (CTP) (EC 1.17.4.2), encoded by CJ185_RS06370.
- dCTP + H2O + H+ => dUTP + Ammonium in the cytosol. dCTP deaminase (EC 3.5.4.13), encoded by CJ185_RS07660.
- ATP + dCDP <=> ADP + dCTP in the cytosol. Nucleoside-Diphosphate Kinase (ATP:dCDP) (EC 2.7.4.6), encoded by CJ185_RS08220.
- ATP + IDP(3-) <=> ADP + ITP(3-) in the cytosol. Nucleoside-Diphosphate Kinase (ATP:IDP) (EC 2.7.4.6), encoded by CJ185_RS08220.
- dAMP(2-) + H2O => 2-deoxyadenosine + phosphate in the cytosol. 5-Nucleotidase (dAMP) (EC 3.1.3.5, 3.1.3.89), encoded by CJ185_RS05355 or CJ185_RS03725.
- 2-deoxyadenosine + H2O + H+ => Deoxyinosine + Ammonium in the cytosol. Deoxyadenosine Deaminase (EC 3.5.4.4), encoded by CJ185_RS04170 or CJ185_RS02070.
- AMP + H2O => Adenosine + phosphate in the cytosol. 5-Nucleotidase (AMP) (EC 3.1.3.5), encoded by CJ185_RS05355 or CJ185_RS03725.
- dGMP + H2O => Deoxyguanosine + phosphate in the cytosol. 5-Nucleotidase (dGMP) (EC 3.1.3.5, 3.1.3.89), encoded by CJ185_RS03725 or CJ185_RS05355.
- ADP + Reduced thioredoxin => dADP + H2O + Oxidized thioredoxin in the cytosol. Ribonucleoside-Diphosphate Reductase (ADP) (EC 1.17.4.1), encoded by CJ185_RS05600 and CJ185_RS05635 and CJ185_RS05630.
- GDP + Reduced thioredoxin => dGDP + H2O + Oxidized thioredoxin in the cytosol. Ribonucleoside-Diphosphate Reductase (GDP) (EC 1.17.4.1), encoded by CJ185_RS05630 and CJ185_RS05600 and CJ185_RS05635.
- CDP + Reduced thioredoxin => dCDP + H2O + Oxidized thioredoxin in the cytosol. Ribonucleoside-Diphosphate Reductase (CDP) (EC 1.17.4.1), encoded by CJ185_RS05635 and CJ185_RS05600 and CJ185_RS05630.
- Reduced thioredoxin + UDP => dUDP + H2O + Oxidized thioredoxin in the cytosol. Ribonucleoside-Diphosphate Reductase (UDP) (EC 1.17.4.1), encoded by CJ185_RS05600 and CJ185_RS05635 and CJ185_RS05630.
- ATP + Reduced thioredoxin => dATP + H2O + Oxidized thioredoxin in the cytosol. ribonucleoside-triphosphate reductase (ATP) (EC 1.17.4.2), encoded by CJ185_RS06370.
- GTP + Reduced thioredoxin => dGTP + H2O + Oxidized thioredoxin in the cytosol. ribonucleoside-triphosphate reductase (GTP) (EC 1.17.4.2), encoded by CJ185_RS06370.
- ATP + Thymidine => ADP + dTMP + H+ in the cytosol. Thymidine Kinase (ATP:Thymidine) (EC 2.7.1.145, 2.7.1.21), encoded by CJ185_RS00660.
- ATP + UMP <=> ADP + UDP in the cytosol. UMP Kinase (EC 2.7.4.14, 2.7.4.22, 2.7.4.4), no gene assigned.